# Protein homeostasis > ubiquitin-proteasome system > ubiquitin-fold protein conjugation > ubiquitin conjugation (ubiquitylation) > ubiquitin-ligase E3 activities > RBR-type E3 ligase activities > plant-specific E3 ubiquitin ligase (RSL/RFA)

Organism: Musa acuminata
Source: MapMan bin assignment (PLAZA 5.0)

Genes assigned to this bin (7):
Ma10_g03370 Ma03_g05730 Ma03_g05740 Ma09_g17500 Ma09_g13720 Ma09_g26810 Ma06_g31860

Identifier: 19.2.2.1.4.4.4
Parent bin: Protein homeostasis > ubiquitin-proteasome system > ubiquitin-fold protein conjugation > ubiquitin conjugation (ubiquitylation) > ubiquitin-ligase E3 activities > RBR-type E3 ligase activities
